zeaxanthin biosynthesis

Organism: Oryza rufipogon
Source: OrufipogonCyc enzyme list, placed on PMN pathways by enzyme name (computationally predicted pathway/genome database)

Reaction steps:
1. β-carotene + dioxygen + 2 reduced ferredoxin [iron-sulfur] cluster + 2 H+ => β-cryptoxanthin + H2O + 2 oxidized ferredoxin [iron-sulfur] cluster (EC 1.14.99.-; RXN-8025)
   enzyme: Beta-carotene 3-hydroxylase, encoded by ORUFI10G17820, ORUFI04G24340, ORUFI03G01720
2. β-cryptoxanthin + dioxygen + 2 reduced ferredoxin [iron-sulfur] cluster + 2 H+ => zeaxanthin + H2O + 2 oxidized ferredoxin [iron-sulfur] cluster (EC 1.14.99.-; RXN-8026)
   no enzyme is linked to this step in the database

Genes (3): ORUFI10G17820, ORUFI04G24340, ORUFI03G01720

Identifier: PWY-5944
Pathway class: C40 Carotenoid Biosynthesis
Part of: superpathway of carotenoid biosynthesis in plants
Linked pathways: β-carotene -> β-carotene biosynthesis
Evidence in the reference record: computational

Summary (from the reference record of this pathway):
General information: Carotenoids with cyclic ends are integral constituents of plants, algae and cyanobacteria photosynthetic reaction centers. Animals, including humans, cannot synthesize carotenoids, although they are an essential source of retinoids and vitamin A. These isoprenoids pigments are lipid-soluble and are involved in a variety of functions including: protection against photooxidative stress through energy-dissipation of excess light absorbed by the antenna pigments; light-harvest for photosynthesis; the prominent lutein, as well as zeaxanthin, are involved in the reduction of cataract and macular degeneration; others are exploited as coloring agents in flowers and fruits to attract pollinators (and in industry as food colorant) and agents of seed dispersal; finally they are precursors for the plant growth hormone abscisic acid and vitamin A (for a succinct review of the applications of carotenoids, see [PMID 15012246]). Carotenoids are C40 isoprenoids which consist of eight isoprene units and can be divided in two major groups: carotene and xanthophylls. Carotenes are linear or cyclized hydrocarbons such as lycopene, α-carotene and β-carotene. Xanthophylls are oxygenated derivatives (epoxy, keto or hydroxyl groups) of carotenes; for example: lutein, zeaxanthin. The carotenoid composition varies from species to species; the concentration and composition of xanthophylls are affected by light intensity and the accumulation of specific carotenoids in fruit and flower chromoplasts is a highly, developmentally regulated process [PMID 12232210, 8485401]. Important carotenoids variations are observed during fruit ripening (for review, see [PMID 10205893]). Higher plant chloroplasts typically accumulate lutein, β-carotene, violaxanthin and neoxanthin in the thylakoid membrane-bound photosystems [PMID 1885603]. β-Carotene is generally found in the reaction center where it plays a critical photoprotective role by quenching triplet chlorophyll and singlet oxygen, and can undergo rapid degradation during photooxidation. Adjacent to the reaction centers, in the core complex proteins, β-carotene and lutein can be found [PMID 1885603, 8444169]. Finally, the surrounding antenna complexes contain xanthophylls (lutein, violaxanthin and neoxanthin) [PMID 1885603, 8444169]. In the chromoplasts of ripening fruits and flower petals, and in the chloroplasts of senescing leaves, the carotenoids are found in membranes or in oil bodies or other structures within the stroma. This pathway: Carotenes are oxygenated in various ways (hydroxylation, epoxydation, de-epoxidation) to form xanthophylls which comprise most of the carotenoid pigments in the thylakoid membranes. Hydroxylations play an important role in the oxygenation of carotenes and are catalyzed by hydroxylases acting specifically onto β or ε rings. It has been postulated that the regulation of ε-cyclase, possibly through control of gene expression, determines xanthophylls composition in leaves and other plant tissues, since its products (δ-carotene) is destined to the α-carotene branch [PMID 10205893]. Zeaxanthin is one of the most common carotenoid alcohols found in nature. It is the pigment that gives corn, saffron, and many other plants their characteristic color. Zeaxanthin breaks down to form picrocrocin and safranal, which are responsible for the taste and aroma of saffron.
